XMP biosynthesis via de novo pathway in Pseudomonas abyssi

Class: Purine metabolism. Proteins placed by automatic annotation (unreviewed entries).

Sub-pathway: XMP from IMP
Step 1 of 1: IMP dehydrogenase (EC 1.1.1.205). Genes: guaB (CNQ84_05820, A0A2A3MKG7)
  IMP + NAD(+) + H2O = XMP + NADH + H(+) [RHEA:11708]

Not placed at a step:
Other members. Genes: guaB (ASB58_01605, A0ACD6B464)
